Organism: Salvia bowleyana
Source: MapMan bin assignment (PLAZA 5.0)

Genes assigned to this bin (1):
- SalBow4G1479

MapMan bin: Redox homeostasis > tocopherol biosynthesis > tocopherol cyclase (VTE1/TC)
Identifier: 10.6.5
Parent bin: Redox homeostasis > tocopherol biosynthesis
